# mosaic variegated aneuploidy syndrome 7 with inflammation and tumor predisposition

Organism: Mus musculus
Source: Rat Genome Database disease ontology annotations
Evidence codes: ISO sequence orthology

A mosaic variegated aneuploidy syndrome that is characterized by increased susceptibility to benign and malignant neoplasms beginning in early childhood that has material basis in compound heterozygous mutation in the MAD1L1 gene on chromosome 7p22.

Genes annotated directly (1):
- Mad1l1 (MAD1 mitotic arrest deficient 1-like 1): ISO from OMIM; ISO from ClinVar PMID:25741868

Identifier: DOID:0060982
Synonyms: mosaic variegated aneuploidy syndrome 7; MVA7
Parent terms: is a mosaic variegated aneuploidy syndrome; is a Tumor Predisposition Syndrome
